AGORA2 Escherichia coli ERR2221113: Lipopolysaccharide biosynthesis
Organism: Escherichia coli ERR2221113
30 reactions and 20 genes.

1. 3-deoxy-D-manno-octulosonic-acid 8-phosphate synthease, reversible, EC 2.5.1.55
   D-Arabinose 5-phosphate + H2O + Phosphoenolpyruvate ⇌ 3-Deoxy-D-manno-octulosonate 8-phosphate + phosphate  (cytosol)
   Genes: ERR2221113.contigs.RAST.CDS.845
   MetaNetX MNXR3176

2. 3-deoxy-manno-octulosonate-8-phosphatase, EC 3.1.3.45
   H2O + 3-Deoxy-D-manno-octulosonate 8-phosphate → 3-Deoxy-D-manno-2-octulosonate + phosphate  (cytosol)
   Genes: ERR2221113.contigs.RAST.CDS.2056
   MetaNetX MNXR3175

3. 3-deoxy-manno-octulosonate cytidylyltransferase, EC 2.7.7.38
   CTP + 3-Deoxy-D-manno-2-octulosonate → CMP-3-deoxy-D-manno-octulosonate + Diphosphate  (cytosol)
   Genes: ERR2221113.contigs.RAST.CDS.2258
   MetaNetX MNXR69298

4. 3-deoxy-D-manno-octulosonic acid transferase, EC 2.4.99.13
   CMP-3-deoxy-D-manno-octulosonate + KDO-lipid IV(A) ⇌ CMP + H+ + KDO(2)-lipid IV(A)  (cytosol)
   MetaNetX MNXR3620

5. Endotoxin Synthesis (lauroyl transferase), EC 2.3.1.-
   Dodecanoyl-ACP (n-C12:0ACP) + KDO(2)-lipid IV(A) → acyl carrier protein + KDO(2)-lipid IV(A) with laurate  (cytosol)
   Genes: ERR2221113.contigs.RAST.CDS.1930 or ERR2221113.contigs.RAST.CDS.4196 or ERR2221113.contigs.RAST.CDS.2945
   MetaNetX MNXR37169

6. Endotoxin Synthesis (myristoyl transferase), EC 2.3.1.-
   KDO(2)-lipid IV(A) with laurate + Myristoyl-ACP (n-C14:0ACP) → acyl carrier protein + KDO(2)-lipid (A)  (cytosol)
   MetaNetX MNXR26675

7. heptosyltransferase I (LPS core synthesis), EC 2.4.1.-
   ADP-L-glycero-D-manno-heptose + KDO(2)-lipid (A) → ADP + H+ + heptosyl-kdo2-lipidA  (cytosol)
   Genes: ERR2221113.contigs.RAST.CDS.3167
   MetaNetX MNXR2941

8. heptosyltransferase II (LPS core synthesis), EC 2.4.1.-
   ADP-L-glycero-D-manno-heptose + heptosyl-kdo2-lipidA → ADP + H+ + heptosyl-heptosyl-kdo2-lipidA  (cytosol)
   Genes: ERR2221113.contigs.RAST.CDS.3166
   MetaNetX MNXR2942

9. LPS heptose kinase I (LPS core synthesis), EC 2.7.1.166
   ATP + heptosyl-heptosyl-kdo2-lipidA → ADP + H+ + phospho-heptosyl-heptosyl-kdo2-lipidA  (cytosol)
   Genes: ERR2221113.contigs.RAST.CDS.3174
   MetaNetX MNXR69227

10. heptosyltransferase III (LPS core synthesis), EC 2.4.1.-
   ADP-L-glycero-D-manno-heptose + phospho-heptosyl-heptosyl-kdo2-lipidA → ADP + H+ + heptosyl-phospho-heptosyl-heptosyl-kdo2-lipidA  (cytosol)
   Genes: ERR2221113.contigs.RAST.CDS.3176
   MetaNetX MNXR83108

11. LPS heptose kinase II (LPS core synthesis), EC 2.7.1.167
   ATP + heptosyl-phospho-heptosyl-heptosyl-kdo2-lipidA → ADP + H+ + phospho-heptosyl-phospho-heptosyl-heptosyl-kdo2-lipidA  (cytosol)
   Genes: ERR2221113.contigs.RAST.CDS.3171
   MetaNetX MNXR69228

12. 3-deoxy-D-manno-octulosonic acid transferase III (LPS core biosynthesis), EC 2.4.99.12
   CMP-3-deoxy-D-manno-octulosonate + phospho-heptosyl-phospho-heptosyl-heptosyl-kdo2-lipidA → CMP + H+ + kdo-phospho-heptosyl-phospho-heptosyl-heptosyl-kdo2-lipidA  (cytosol)
   MetaNetX MNXR69478

13. rhamnosyltransferase I (LPS core biosynthesis), EC 2.4.1.-
   dTDP-L-rhamnose + kdo-phospho-heptosyl-phospho-heptosyl-heptosyl-kdo2-lipidA → dTDP + H+ + inner core oligosaccharide lipid A (E coli)  (cytosol)
   MetaNetX MNXR94267

14. glucosyltransferase I (LPS core synthesis), EC 2.4.1.-
   inner core oligosaccharide lipid A (E coli) + UDPglucose → glucosyl-inner core oligosaccharide lipid A + H+ + UDP  (cytosol)
   Genes: ERR2221113.contigs.RAST.CDS.3175
   MetaNetX MNXR94192

15. galactosyltransferase I (LPS core synthesis), EC 2.4.1.-
   glucosyl-inner core oligosaccharide lipid A + UDPglucose → galactosyl-glucosyl-inner core oligosaccharide lipid A + H+ + UDP  (cytosol)
   MetaNetX MNXR69104

16. glucosyltransferase II (LPS core synthesis), EC 2.4.1.-
   galactosyl-glucosyl-inner core oligosaccharide lipid A + UDPglucose → glucosyl-galactosyl-glucosyl-inner core oligosaccharide lipid A + H+ + UDP  (cytosol)
   MetaNetX MNXR69158

17. glucosyltransferase III (LPS core synthesis), EC 2.4.1.-
   glucosyl-galactosyl-glucosyl-inner core oligosaccharide lipid A + UDPglucose → glucosyl-glucosyl-galactosyl-glucosyl-inner core oligosaccharide lipid A + H+ + UDP  (cytosol)
   Genes: ERR2221113.contigs.RAST.CDS.3170
   MetaNetX MNXR69159

18. heptosyltransferase IV (LPS core synthesis), EC 2.4.1.56
   ADP-L-glycero-D-manno-heptose + glucosyl-glucosyl-galactosyl-glucosyl-inner core oligosaccharide lipid A → ADP + core oligosaccharide lipid A + H+  (cytosol)
   MetaNetX MNXR83109

19. 3-deoxy-D-manno-octulosonic acid transferase, EC 2.4.99.12
   CMP-3-deoxy-D-manno-octulosonate + 2,3,23-Tetrakis(beta-hydroxymyristoyl)-D-glucosaminyl-1,6-beta-D-glucosamine 1,4-bisphosphate → CMP + H+ + KDO-lipid IV(A)  (cytosol)
   MetaNetX MNXR3619

20. sedoheptulose 7-phosphate isomerase (reversible), EC 5.3.1.-
   Sedoheptulose 7-phosphate ⇌ D-Glycero-D-manno-heptose 7-phosphate  (cytosol)
   MetaNetX MNXR19002

21. D-glycero-D-manno-heptose 7-phosphate kinase, EC 2.7.1.167, 2.7.7.70
   ATP + D-Glycero-D-manno-heptose 7-phosphate → ADP + D-Glycero-D-manno-heptose 1,7-bisphosphate + H+  (cytosol)
   MetaNetX MNXR58824

22. D-glycero-D-manno-heptose 1,7-bisphosphate phosphatase, EC 3.1.3.82, 3.1.3.83
   D-Glycero-D-manno-heptose 1,7-bisphosphate + H2O → D-Glycero-D-manno-heptose 1-phosphate + phosphate  (cytosol)
   Genes: ERR2221113.contigs.RAST.CDS.690
   MetaNetX MNXR2786

23. D-glycero-D-manno-hepose 1-phosphate adenyltransferase, EC 2.7.1.167, 2.7.7.70
   ATP + D-Glycero-D-manno-heptose 1-phosphate + H+ → ADP-D-glycero-D-manno-heptose + Diphosphate  (cytosol)
   MetaNetX MNXR74523

24. ADP-D-glycero-D-manno-heptose epimerase, EC 5.1.3.20
   ADP-D-glycero-D-manno-heptose → ADP-L-glycero-D-manno-heptose  (cytosol)
   Genes: ERR2221113.contigs.RAST.CDS.3165
   MetaNetX MNXR74422

25. dTDP-4-dehydrorhamnose reductase, reversible, EC 1.1.1.133
   dTDP-4-dehydro-6-deoxy-L-mannose(2-) + H+ + NADPH ⇌ dTDP-L-rhamnose + NADP+  (cytosol)
   MetaNetX MNXR69950

26. UDP-3-O-acetylglucosamine deacetylase, EC 3.5.1.108
   H2O + UDP-3-O-(3-hydroxytetradecanoyl)-N-acetylglucosamine → Acetate + UDP-3-O-(3-hydroxytetradecanoyl)-D-glucosamine  (cytosol)
   Genes: ERR2221113.contigs.RAST.CDS.4902
   MetaNetX MNXR56025

27. UDP-3-O-(3-hydroxymyristoyl)glucosamine acyltransferase, EC 2.3.1.191
   (R)-3-Hydroxytetradecanoyl-[acyl-carrier protein] + UDP-3-O-(3-hydroxytetradecanoyl)-D-glucosamine → acyl carrier protein + H+ + UDP-2,3-bis(3-hydroxytetradecanoyl)glucosamine  (cytosol)
   Genes: ERR2221113.contigs.RAST.CDS.4816
   MetaNetX MNXR38093

28. Lipid A disaccaride synthase, EC 2.4.1.182
   2,3-Bis(3-hydroxytetradecanoyl)-beta-D-glucosaminyl 1-phosphate + UDP-2,3-bis(3-hydroxytetradecanoyl)glucosamine → H+ + Lipid A Disaccharide + UDP  (cytosol)
   Genes: ERR2221113.contigs.RAST.CDS.4813
   MetaNetX MNXR55674

29. Tetraacyldisaccharide 4kinase, EC 2.7.1.130
   ATP + Lipid A Disaccharide → ADP + H+ + 2,3,23-Tetrakis(beta-hydroxymyristoyl)-D-glucosaminyl-1,6-beta-D-glucosamine 1,4-bisphosphate  (cytosol)
   Genes: ERR2221113.contigs.RAST.CDS.2255
   MetaNetX MNXR5010

30. UDP-sugar hydrolase, EC 3.6.1.45
   H2O + UDP-2,3-bis(3-hydroxytetradecanoyl)glucosamine → 2 H+ + 2,3-Bis(3-hydroxytetradecanoyl)-beta-D-glucosaminyl 1-phosphate + UMP  (cytosol)
   Genes: ERR2221113.contigs.RAST.CDS.656
   MetaNetX MNXR5314